One subsystem of EMBL GEMs Psychroflexus salarius DSM 25661, a genome-scale metabolic model of Psychroflexus salarius DSM 25661: 9 reactions and 8 genes.
The model file names no subsystems; reactions are grouped by the subsystem or pathway that their identifiers have in BiGG, VMH, KEGG or MetaCyc, so a group may be only a fragment of its pathway.

- NADP+ + D-Serine ⇌ 2-Aminomalonate semialdehyde + H+ + NADPH in the cytosol. D-serine dehydrogenase, encoded by WP_073191842.1.
- NADP+ + L-Serine ⇌ 2-Aminomalonate semialdehyde + H+ + NADPH in the cytosol. L-serine dehydrogenase (EC 1.1.1.276), encoded by WP_073191842.1.
- ATP + (R)-Glycerate → D-Glycerate 2-phosphate + ADP + H+ in the cytosol. Glycerate kinase (EC 2.7.1.31), no gene assigned.
- 3-Phospho-D-glycerate + NAD+ → 3-Phosphohydroxypyruvate + H+ + NADH in the cytosol. Phosphoglycerate dehydrogenase (EC 1.1.1.95), encoded by WP_073190568.1 or WP_073192463.1.
- 3-Phosphohydroxypyruvate + L-Glutamate → 2-Oxoglutarate + O-Phospho-L-serine in the cytosol. Phosphoserine transaminase (EC 2.6.1.52), encoded by WP_073190565.1.
- H2O + O-Phospho-L-serine → Phosphate + L-Serine in the cytosol. Phosphoserine phosphatase (L-serine) (EC 3.1.3.3), no gene assigned.
- L-Serine + 5,6,7,8-Tetrahydrofolate ⇌ Glycine + H2O + 5,10-Methylenetetrahydrofolate in the cytosol. Glycine hydroxymethyltransferase, reversible (EC 2.1.2.1), encoded by WP_073191520.1.
- Acetyl-CoA + Glycine ⇌ L-2-Amino-3-oxobutanoate + CoA in the cytosol. Glycine C-acetyltransferase (EC 2.3.1.37), encoded by WP_073191721.1 or WP_073192770.1.
- L-Serine → Ammonium + Pyruvate in the cytosol. L-serine deaminase (EC 4.3.1.19), encoded by WP_073192979.1.

Genes: WP_073191842.1, WP_073191520.1, WP_073191721.1, WP_073192770.1, WP_073190568.1, WP_073192463.1, WP_073190565.1, WP_073192979.1

Subsystem: Glycine and Serine Metabolism